Nitrate reduction (assimilation) in Salinomyces thailandicus

Class: Nitrogen metabolism. Proteins placed by automatic annotation (unreviewed entries).

Member: nitrite reductase [NAD(P)H] (EC 1.7.1.4); nitrite reductase (NADH) (EC 1.7.1.15). Genes: B0A50_06615 (A0A4U0TSH5)
  NH4(+) + 3 NAD(+) + 2 H2O = nitrite + 3 NADH + 5 H(+) [RHEA:24628]
  NH4(+) + 3 NADP(+) + 2 H2O = nitrite + 3 NADPH + 5 H(+) [RHEA:24632]
